beta-Alanine metabolism in Vibrio ziniensis
Subsystem of 2711221.3 (emmamglass/ProbioticsAndWomensHealth), a genome-scale metabolic model of Vibrio ziniensis. It holds 6 reactions and 10 genes.
The model file names no subsystems; reactions are grouped by the subsystem or pathway that their identifiers have in BiGG, VMH, KEGG or MetaCyc, so a group may be only a fragment of its pathway.
The model names genes by KEGG entries, such as sme:SMa0151. These are probably homologs, not this organism's own genes.

- H+ + Malonyl-CoA -> CO2 + Acetyl-CoA in the cytosol. Malonyl-CoA Decarboxylase (EC 4.1.1.9), encoded by sme:SMa0151.
- 3-Hydroxypropanoyl-CoA <-> Acrylyl-CoA + H2O in the cytosol. 3-Hydroxypropionyl-CoA hydro-lyase (EC 4.2.1.116, 4.2.1.17), encoded by vfl:AL536_20400 or vfl:AL536_15880 or dex:HWD60_13890 or mmed:Mame_00522.
- 3-Aminopropanal + H2O + NAD <-> NADH + 2 H+ + beta-Alanine in the cytosol. 3-aminopropanal:NAD+ oxidoreductase (EC 1.2.1.-, 1.2.1.19, 1.2.1.3), encoded by sld:T261_0279 or bxe:Bxe_A0172.
- beta-Alanine + Pantoate + ATP -> PAN + PPi + AMP + 2 H+ in the cytosol. Pantoate:Beta-Alanine Ligase (Amp-Forming) (EC 6.3.2.1), encoded by vfl:AL536_08245.
- 2-Oxoglutarate + beta-Alanine <-> L-Glutamate + 3-Oxopropanoate in the cytosol. 3-Aminopropanoate:2-oxoglutarate aminotransferase (EC 2.6.1.19, 2.6.1.55), encoded by vfl:AL536_09020.
- L-Aspartate + H+ -> beta-Alanine + CO2 in the cytosol. L-Aspartate 1-Carboxy-Lyase (Beta-Alanine-Forming) (EC 4.1.1.11, 4.1.1.15), encoded by gpb:HDN1F_02020.